L-proline biosynthesis in Thermoanaerobacter thermocopriae

Class: Amino-acid biosynthesis. Proteins placed by automatic annotation (unreviewed entries).

Sub-pathway: L-glutamate 5-semialdehyde from L-glutamate
Step 1 of 2: glutamate 5-kinase (EC 2.7.2.11). Genes: proB (Thit_1071, D3T8Q6)
  L-glutamate + ATP = L-glutamyl 5-phosphate + ADP [RHEA:14877]
Step 2 of 2: glutamate-5-semialdehyde dehydrogenase (EC 1.2.1.41). Genes: proA (Thit_1072, D3T8Q7)
  L-glutamate 5-semialdehyde + phosphate + NADP(+) = L-glutamyl 5-phosphate + NADPH + H(+) [RHEA:19541]

Sub-pathway: L-proline from L-glutamate 5-semialdehyde
Step 1 of 1: pyrroline-5-carboxylate reductase (EC 1.5.1.2). Genes: proC (Thit_1156, D3T8Y8)
  L-proline + NAD(+) = (S)-1-pyrroline-5-carboxylate + NADH + 2 H(+) [RHEA:14105]
  L-proline + NADP(+) = (S)-1-pyrroline-5-carboxylate + NADPH + 2 H(+) [RHEA:14109]
